# Protein homeostasis > protein quality control > Hsp60 chaperone system > chaperone (Hsp60)

Organism: Actinidia chinensis
Source: MapMan bin assignment (PLAZA 5.0)

Genes assigned to this bin (7):
Actinidia16236, Actinidia20439, Actinidia30103, Actinidia30178, Actinidia32149, Actinidia39144, Actinidia39945

Identifier: 19.1.7.1
Parent bin: Protein homeostasis > protein quality control > Hsp60 chaperone system
